Organism: Solanum tuberosum
Source: MapMan bin assignment (PLAZA 5.0)

Genes assigned to this bin (1):
- PGSC0003DMG400009361

MapMan bin: Cytoskeleton organisation > microtubular network > Kinesin microtubule-based motor protein activities > motor protein (Kinesin-4)
Identifier: 20.1.3.3
Parent bin: Cytoskeleton organisation > microtubular network > Kinesin microtubule-based motor protein activities
